Pyridoxine 5'-phosphate biosynthesis in Aliiroseovarius crassostreae

Class: Cofactor biosynthesis. Proteins placed by automatic annotation (unreviewed entries).

Sub-pathway: pyridoxine 5'-phosphate from D-erythrose 4-phosphate
Step 4 of 5: 4-hydroxythreonine-4-phosphate dehydrogenase (EC 1.1.1.262). Genes: pdxA (AKJ29_04680, A0A0P7J2M6)
  4-(phosphooxy)-L-threonine + NAD(+) = 3-amino-2-oxopropyl phosphate + CO2 + NADH [RHEA:32275]
Step 5 of 5: pyridoxine 5'-phosphate synthase (EC 2.6.99.2). Genes: pdxJ (AKJ29_15050, A0A0P7IXW0)
  3-amino-2-oxopropyl phosphate + 1-deoxy-D-xylulose 5-phosphate = pyridoxine 5'-phosphate + phosphate + 2 H2O + H(+) [RHEA:15265]
